A KEGG organism pathway
Organism: Zeus faber (John dory) (Eukaryotes > Animals > Fishes > Zeiformes)
Projected from a reference pathway through KEGG orthologs, so not all of it need apply to this organism.
Only part of this genome's gene assignments is listed here.

[Reactions]
* L-Glutamate => L-Glutamyl-tRNA(Glu). tRNA(Glu) + L-Glutamate + ATP <=> L-Glutamyl-tRNA(Glu) + Diphosphate + AMP (R05578, EC 6.1.1.17). Catalysed by glutamyl-tRNA synthetase: ears2 (307229809).

This pathway is Porphyrin metabolism - Zeus faber (John dory).
KEGG pathway zfa00860
Class: Metabolism > Metabolism of cofactors and vitamins
